Thiamine diphosphate biosynthesis in Sulfurisoma sediminicola

Class: Cofactor biosynthesis. Proteins placed by automatic annotation (unreviewed entries).

Sub-pathway: thiamine phosphate from 4-amino-2-methyl-5-diphosphomethylpyrimidine and 4-methyl-5-(2-phosphoethyl)-thiazole
Step 1 of 1: thiamine phosphate synthase (EC 2.5.1.3). Genes: thiE (DFR35_0964, A0A497XKJ4)
  2-[(2R,5Z)-2-carboxy-4-methylthiazol-5(2H)-ylidene]ethyl phosphate + 4-amino-2-methyl-5-(diphosphooxymethyl)pyrimidine + 2 H(+) = thiamine phosphate + CO2 + diphosphate [RHEA:47844]
  2-(2-carboxy-4-methylthiazol-5-yl)ethyl phosphate + 4-amino-2-methyl-5-(diphosphooxymethyl)pyrimidine + 2 H(+) = thiamine phosphate + CO2 + diphosphate [RHEA:47848]
  4-methyl-5-(2-phosphooxyethyl)-thiazole + 4-amino-2-methyl-5-(diphosphooxymethyl)pyrimidine + H(+) = thiamine phosphate + diphosphate [RHEA:22328]

Sub-pathway: thiamine diphosphate from thiamine phosphate
Step 1 of 1: thiamine-phosphate kinase (EC 2.7.4.16). Genes: thiL (DFR35_0649, A0A497XLA9)
  thiamine phosphate + ATP = thiamine diphosphate + ADP [RHEA:15913]

Not placed at a step:
Member: phosphomethylpyrimidine synthase (EC 4.1.99.17). Genes: thiC (DFR35_0977, A0A497XLX4)
  5-amino-1-(5-phospho-beta-D-ribosyl)imidazole + S-adenosyl-L-methionine = 4-amino-2-methyl-5-(phosphooxymethyl)pyrimidine + CO + 5'-deoxyadenosine + formate + L-methionine + 3 H(+) [RHEA:24840]
Member: thiazole synthase (EC 2.8.1.10). Genes: thiG (DFR35_0982, A0A497XKG6)
  [ThiS sulfur-carrier protein]-C-terminal-Gly-aminoethanethioate + 2-iminoacetate + 1-deoxy-D-xylulose 5-phosphate = [ThiS sulfur-carrier protein]-C-terminal Gly-Gly + 2-[(2R,5Z)-2-carboxy-4-methylthiazol-5(2H)-ylidene]ethyl phosphate + 2 H2O + H(+) [RHEA:26297]
Other members. Genes: DFR35_0963 (A0A497XKB2)
